A KEGG organism pathway
Organism: Cyanothece sp. PCC 7425 (Prokaryotes > Bacteria > Cyanobacteriota > Cyanothece)
Derived from the reference map by orthology, which does not show that the pathway is active here.

[Reactions]
- D-Glucose 1-phosphate => dTDP-glucose. dTTP + D-Glucose 1-phosphate <=> Diphosphate + dTDP-glucose (R02328, EC 2.7.7.24). Catalysed by glucose-1-phosphate thymidylyltransferase: Cyan7425_4297.
- dTDP-glucose => dTDP-4-oxo-6-deoxy-D-glucose. dTDP-glucose <=> dTDP-4-oxo-6-deoxy-D-glucose + H2O (R06513, EC 4.2.1.46). Catalysed by dTDP-glucose 4,6-dehydratase: Cyan7425_4298.

The pathway described above: Acarbose and validamycin biosynthesis - Cyanothece sp. PCC 7425
KEGG pathway cyn00525
Class: Metabolism > Biosynthesis of other secondary metabolites
